Lipopolysaccharide Biosynthesis / Recycling in Methylovulum miyakonense HT12
Subsystem of EMBL GEMs Methylovulum miyakonense HT12, a genome-scale metabolic model of Methylovulum miyakonense HT12. It holds 29 reactions and 22 genes.
The model file names no subsystems; reactions are grouped by the subsystem or pathway that their identifiers have in BiGG, VMH, KEGG or MetaCyc, so a group may be only a fragment of its pathway.

1. 3-deoxy -D-manno-octulosonic -acid 8-phosphate synthase, EC 2.5.1.55
   D-Arabinose 5-phosphate + H2O + Phosphoenolpyruvate -> 3-Deoxy-D-manno-octulosonate 8-phosphate + Phosphate  (cytosol)
   Genes: WP_019868545.1

2. 3-deoxy-manno-octulosonate-8-phosphatase, EC 3.1.3.45
   H2O + 3-Deoxy-D-manno-octulosonate 8-phosphate -> 3-Deoxy-D-manno-2-octulosonate + Phosphate  (cytosol)
   Genes: WP_019864853.1

3. 3-deoxy-manno-octulosonate cytidylyltransferase, EC 2.7.7.38
   CTP + 3-Deoxy-D-manno-2-octulosonate -> CMP-3-deoxy-D-manno-octulosonate + Diphosphate  (cytosol)
   Genes: WP_019865225.1 or WP_019865646.1

4. 3-deoxy-D-manno-octulosonic acid transferase, EC 2.4.99.12
   CMP-3-deoxy-D-manno-octulosonate + 2,3,2'3'-Tetrakis(beta-hydroxymyristoyl)-D-glucosaminyl-1,6-beta-D-glucosamine 1,4'-bisphosphate -> CMP + H+ + KDO-lipid IV(A)  (cytosol)
   Genes: WP_019865367.1

5. 3-deoxy-D-manno-octulosonic acid transferase, EC 2.4.99.13
   CMP-3-deoxy-D-manno-octulosonate + KDO-lipid IV(A) -> CMP + H+ + KDO(2)-lipid IV(A)  (cytosol)
   Genes: WP_019865367.1

6. Endotoxin Synthesis (lauroyl transferase), EC 2.3.1.241
   Dodecanoyl-ACP (n-C12:0ACP) + KDO(2)-lipid IV(A) -> Acyl carrier protein + KDO(2)-lipid IV(A) with laurate  (cytosol)

7. UDP-N-acetylglucosamine acyltransferase, EC 2.3.1.129
   (R)-3-Hydroxytetradecanoyl-[acyl-carrier protein] + UDP-N-acetyl-D-glucosamine <-> Acyl carrier protein + UDP-3-O-(3-hydroxytetradecanoyl)-N-acetylglucosamine  (cytosol)
   Genes: WP_019865657.1 or WP_019868390.1 or (WP_019864610.1 and WP_019865657.1)

8. UDP-3-O-acetylglucosamine deacetylase, EC 3.5.1.108
   H2O + UDP-3-O-(3-hydroxytetradecanoyl)-N-acetylglucosamine -> Acetate + UDP-3-O-(3-hydroxytetradecanoyl)-D-glucosamine  (cytosol)
   Genes: WP_019867596.1

9. UDP-3-O-(3-hydroxymyristoyl)glucosamine acyltransferase, EC 2.3.1.191
   (R)-3-Hydroxytetradecanoyl-[acyl-carrier protein] + UDP-3-O-(3-hydroxytetradecanoyl)-D-glucosamine -> Acyl carrier protein + H+ + UDP-2,3-bis(3-hydroxytetradecanoyl)glucosamine  (cytosol)
   Genes: WP_019866154.1

10. Lipid A disaccaride synthase, EC 2.4.1.182
   2,3-Bis(3-hydroxytetradecanoyl)-beta-D-glucosaminyl 1-phosphate + UDP-2,3-bis(3-hydroxytetradecanoyl)glucosamine -> H+ + Lipid A Disaccharide + UDP  (cytosol)
   Genes: WP_040572805.1

11. Tetraacyldisaccharide 4'kinase, EC 2.7.1.130
   ATP + Lipid A Disaccharide -> ADP + H+ + 2,3,2'3'-Tetrakis(beta-hydroxymyristoyl)-D-glucosaminyl-1,6-beta-D-glucosamine 1,4'-bisphosphate  (cytosol)
   Genes: WP_019865648.1

12. UDP-sugar hydrolase, EC 3.6.1.54
   H2O + UDP-2,3-bis(3-hydroxytetradecanoyl)glucosamine -> 2 H+ + 2,3-Bis(3-hydroxytetradecanoyl)-beta-D-glucosaminyl 1-phosphate + UMP  (cytosol)
   Genes: WP_019866785.1

13. Endotoxin Synthesis (myristoyl transferase), EC 2.3.1.243
   KDO(2)-lipid IV(A) with laurate + Myristoyl-ACP (n-C14:0ACP) -> Acyl carrier protein + KDO(2)-lipid (A)  (cytosol)

14. Heptosyltransferase I (LPS core synthesis), EC 2.4
   ADP-L-glycero-D-manno-heptose + KDO(2)-lipid (A) -> ADP + H+ + Heptosyl-kdo2-lipidA  (cytosol)
   Genes: WP_019865566.1

15. Heptosyltransferase II (LPS core synthesis), EC 2
   ADP-L-glycero-D-manno-heptose + Heptosyl-kdo2-lipidA -> ADP + H+ + Heptosyl-heptosyl-kdo2-lipidA  (cytosol)
   Genes: WP_019868367.1

16. Glucosyltransferase (LPS core synthesis) (glucosyl-(1->4Hep1)-heptosyl-(1->3)-heptosyl-(1->5)-kdo2-lipidA)
   Heptosyl-heptosyl-kdo2-lipidA + UDPglucose -> H+ + UDP + Glucosyl-heptosyl-heptosyl-kdo2-lipidA  (cytosol)
   Genes: WP_019867123.1

17. Heptosyltransferase (LPS core synthesis) (heptosyl-(1->3Hep2)-glucosyl-(1->4Hep1)-heptosyl-(1->3)-heptosyl-(1->5)-kdo2-lipidA)
   ADP-L-glycero-D-manno-heptose + Glucosyl-heptosyl-heptosyl-kdo2-lipidA -> ADP + H+ + Heptosyl-glucosyl-heptosyl-heptosyl-kdo2-lipidA  (cytosol)

18. Geobacter metallireucens modelified lipid A transport via ABC system (periplasm)
   ATP [cytosol] + H2O [cytosol] + Heptosyl-glucosyl-heptosyl-heptosyl-kdo2-lipidA [cytosol] -> ADP [cytosol] + H+ [cytosol] + Phosphate [cytosol] + Heptosyl-glucosyl-heptosyl-heptosyl-kdo2-lipidA [periplasm]
   Genes: WP_019866800.1

19. 4-amino-4-deoxy-L-arabinotransferase (LPS lipid A modification, periplasmic face of membrane))
   Undecaprenyl phosphate-4-amino-4-deoxy-L-arabinose + Heptosyl-glucosyl-heptosyl-heptosyl-kdo2-lipidA -> Undecaprenyl phosphate + 4-Amino-4-deoxy-L-arabinose modified core oligosaccharide lipid A (G. metallireducens, variant 1)  (periplasm)

20. G. metallireducens core lipid A transport via ABC system (periplasm to extracellular)
   ATP [cytosol] + H2O [cytosol] + 4-Amino-4-deoxy-L-arabinose modified core oligosaccharide lipid A (G. metallireducens, variant 1) [periplasm] -> ADP [cytosol] + H+ [cytosol] + Phosphate [cytosol] + 4-Amino-4-deoxy-L-arabinose modified core oligosaccharide lipid A (G. metallireducens, variant 1) [extracellular space]

21. Undecaprenyl phosphate transport (cytoplasm to periplasm)
   Undecaprenyl phosphate [periplasm] -> Undecaprenyl phosphate [cytosol]

22. Sedoheptulose 7-phosphate isomerase, EC 5.3.1.28
   Sedoheptulose 7-phosphate -> D-Glycero-D-manno-heptose 7-phosphate  (cytosol)
   Genes: WP_019865483.1

23. D-glycero-D-manno-heptose 7-phosphate kinase
   ATP + D-Glycero-D-manno-heptose 7-phosphate -> ADP + D-Glycero-D-manno-heptose 1,7-bisphosphate + H+  (cytosol)
   Genes: WP_019865482.1 or WP_019865750.1

24. D-glycero-D-manno-heptose 1,7-bisphosphate phosphatase
   D-Glycero-D-manno-heptose 1,7-bisphosphate + H2O -> D-Glycero-D-manno-heptose 1-phosphate + Phosphate  (cytosol)
   Genes: WP_019864288.1

25. D-glycero-D-manno-hepose 1-phosphate adenyltransferase, EC 2.7.7.70
   ATP + D-Glycero-D-manno-heptose 1-phosphate + H+ -> ADP-D-glycero-D-manno-heptose + Diphosphate  (cytosol)
   Genes: WP_019865482.1 or WP_019865750.1

26. ADP-D-glycero-D-manno-heptose epimerase, EC 5.1.3.20
   ADP-D-glycero-D-manno-heptose -> ADP-L-glycero-D-manno-heptose  (cytosol)
   Genes: WP_019865481.1

27. UDP-glucuronate C-4'' decarboxylase, EC 1.1.1.305
   Nicotinamide adenine dinucleotide + UDP-D-glucuronate -> CO2 + Nicotinamide adenine dinucleotide - reduced + UDP-4-keto-pyranose  (cytosol)

28. UDP-4''-ketopentose:UDP-4-amino-4-deoxy-L-arabinose aminotransferase, EC 2.6.1.87
   L-Glutamate + UDP-4-keto-pyranose <-> 2-Oxoglutarate + Uridine 5''-diphospho-{beta}-4-deoxy-4-amino-L-arabinose  (cytosol)

29. Transport (cytoplasm to periplasm)
   Undecaprenyl phosphate-4-amino-4-deoxy-L-arabinose [cytosol] -> Undecaprenyl phosphate-4-amino-4-deoxy-L-arabinose [periplasm]